Triacylglycerol biosynthesis in Alkanindiges hydrocarboniclasticus

Class: Glycerolipid metabolism. Proteins placed by automatic annotation (unreviewed entries).

Member: diacylglycerol O-acyltransferase (EC 2.3.1.20). Genes: BKE30_07970 (A0A1S8CVS7)
  an acyl-CoA + a 1,2-diacyl-sn-glycerol = a triacyl-sn-glycerol + CoA [RHEA:10868]
